7,8-dihydroneopterin triphosphate biosynthesis in Mycobacterium ostraviense

Class: Cofactor biosynthesis. Proteins placed by automatic annotation (unreviewed entries).

Sub-pathway: 7,8-dihydroneopterin triphosphate from GTP
Step 1 of 1: GTP cyclohydrolase I (EC 3.5.4.16). Genes: A4G28_01490 (A0A163VV55), folE (A4G28_11425, A0A164BEQ3)
  GTP + H2O = 7,8-dihydroneopterin 3'-triphosphate + formate + H(+) [RHEA:17473]
